Organism: Physcomitrium patens
Source: MapMan bin assignment (MapMan store resource 542)

Genes assigned to this bin (1):
- q6yxl3|cyf_phypa

MapMan bin: Photosynthesis > photophosphorylation > cytochrome b6/f complex > apocytochrome f component PetA
Identifier: 1.1.2.1
Parent bin: Photosynthesis > photophosphorylation > cytochrome b6/f complex
